S-adenosyl-L-methionine biosynthesis in Micromonospora kangleipakensis

Class: Amino-acid biosynthesis. Proteins placed by automatic annotation (unreviewed entries).

Sub-pathway: S-adenosyl-L-methionine from L-methionine
Step 1 of 1: methionine adenosyltransferase (EC 2.5.1.6). Genes: metK (EV384_3282, A0A4Q8BCE3)
  L-methionine + ATP + H2O = S-adenosyl-L-methionine + phosphate + diphosphate [RHEA:21080]
